One subsystem of AGORA2 Facklamia languida CCUG 37842, a genome-scale metabolic model of Facklamia languida CCUG 37842, version 2.01: 3 reactions and 3 genes.

- 2-Oxobutanoate + CoA → Formate + Propanoyl-CoA in the cytosol. 2-Oxobutanoate formate lyase (EC 2.3.1.54), encoded by HMPREF9708_RS07205.
- phosphate + Propanoyl-CoA → CoA + Propanoyl phosphate in the cytosol. Phosphate acetyltransferase (EC 2.3.1.8), encoded by HMPREF9708_RS04580.
- ADP + Propanoyl phosphate ⇌ ATP + Propionate in the cytosol. Propionate kinase (EC 2.7.2.1), encoded by HMPREF9708_RS00955.

Genes: HMPREF9708_RS07205, HMPREF9708_RS00955, HMPREF9708_RS04580

Subsystem: Propanoate metabolism